Organism: Serinus canaria. Proteins placed by automatic annotation (unreviewed entries).

Sub-pathway: nicotinamide D-ribonucleotide from 5-phospho-alpha-D-ribose 1-diphosphate and nicotinamide
Step 1 of 1: nicotinamide phosphoribosyltransferase (EC 2.4.2.12). Genes: NAMPT (A0A8C9MUT3)
  beta-nicotinamide D-ribonucleotide + diphosphate = 5-phospho-alpha-D-ribose 1-diphosphate + nicotinamide + H(+) [RHEA:16149]

Sub-pathway: nicotinate D-ribonucleotide from nicotinate
Step 1 of 1: nicotinate phosphoribosyltransferase (EC 6.3.4.21). Genes: NAPRT (A0A8C9L0D5)
  5-phospho-alpha-D-ribose 1-diphosphate + nicotinate + ATP + H2O = nicotinate beta-D-ribonucleotide + ADP + phosphate + diphosphate [RHEA:36163]

Sub-pathway: deamido-NAD(+) from nicotinate D-ribonucleotide
Step 1 of 1: nicotinate-nucleotide adenylyltransferase (EC 2.7.7.18); nicotinamide-nucleotide adenylyltransferase (EC 2.7.7.1). Genes: NMNAT3 (A0A8C9N0R9), NMNAT1 (A0A8C9NX81)
  nicotinate beta-D-ribonucleotide + ATP + H(+) = deamido-NAD(+) + diphosphate [RHEA:22860]
  beta-nicotinamide D-ribonucleotide + ATP + H(+) = diphosphate + NAD(+) [RHEA:21360]

Sub-pathway: NAD(+) from deamido-NAD(+) (L-Gln route)
Step 1 of 1: NAD(+) synthase (glutamine-hydrolyzing) (EC 6.3.5.1). Genes: NADSYN1 (A0A8C9MY24)
  deamido-NAD(+) + L-glutamine + ATP + H2O = L-glutamate + AMP + diphosphate + NAD(+) + H(+) [RHEA:24384]

Sub-pathway: quinolinate from L-kynurenine
Step 1 of 3: kynurenine 3-monooxygenase (EC 1.14.13.9). Genes: KMO (A0A8C9ML06)
  L-kynurenine + NADPH + O2 + H(+) = 3-hydroxy-L-kynurenine + NADP(+) + H2O [RHEA:20545]
Step 2 of 3: kynureninase (EC 3.7.1.3). Genes: KYNU (A0A8C9N179)
  L-kynurenine + H2O = anthranilate + L-alanine + H(+) [RHEA:16813]
  3-hydroxy-L-kynurenine + H2O = 3-hydroxyanthranilate + L-alanine + H(+) [RHEA:25143]
Step 3 of 3: 3-hydroxyanthranilate 3,4-dioxygenase (EC 1.13.11.6). Genes: HAAO (A0A8C9N5K4)
  3-hydroxyanthranilate + O2 = (2Z,4Z)-2-amino-3-carboxymuconate 6-semialdehyde [RHEA:17953]

Not placed at a step:
Other members. Genes: ENSSCAG00000001295.1 (A0A8C9KVW5)

Pathway: NAD(+) biosynthesis (cofactor biosynthesis) in Serinus canaria.
